EMBL GEMs Corynebacterium lipophiloflavum DSM 44291: Polyprenyl Metabolism
Organism: Corynebacterium lipophiloflavum DSM 44291
4 reactions and 1 gene.
The model file names no subsystems; reactions are grouped by the subsystem or pathway that their identifiers have in BiGG, VMH, KEGG or MetaCyc, so a group may be only a fragment of its pathway.

reaction | equation | compartment | EC | gene rule | PMID
DCPDPS | Farnesyl diphosphate + 7 Isopentenyl diphosphate => 7 Diphosphate + (E,E,E,E,E,E,E,Z,Z) Decaprenyl diphosphate | cytosol | - | - | -
UDPDPS2 | Isopentenyl diphosphate + (E,E,E,E,E,E,E,Z,Z) Decaprenyl diphosphate => Diphosphate + Undecaprenyl diphosphate | cytosol | - | WP_006839835.1 | -
DPPS: Decaprenyl synthase | Farnesyl diphosphate + 7 Isopentenyl diphosphate => 7 Diphosphate + All trans Decaprenyl diphosphate | cytosol | 2.5.1.91 | - | -
UDPDPS: Undecaprenyl-diphosphate synthase | Isopentenyl diphosphate + All trans Decaprenyl diphosphate => Diphosphate + Undecaprenyl diphosphate | cytosol | - | WP_006839835.1 | -